brassinosteroid biosynthesis II

Organism: Amborella trichopoda
Source: AmborellaCyc enzyme list, placed on PMN pathways by enzyme name (computationally predicted pathway/genome database)

Identifier: PWY-2582
Synonyms: brassinosteroid biosynthesis - C-22 oxidation branch
Pathway class: Brassinosteroid Biosynthesis
Part of: superpathway of C28 brassinosteroid biosynthesis
Linked pathways: 6-deoxotyphasterol -> brassinosteroid biosynthesis I
Evidence in the reference record: experimental
References: PMID 10377996, 12376657, 17138693

Summary (from the reference record of this pathway):
Brassinosteroids are steroidal hormones that regulate the growth and development of plants. Brassinosteroids are C27, C28 and C29 steroids depending on their C-24 alkyl substituents. More than 50 free, naturally occurring brassinosteroids have been identified in plants, of which brassinolide (BL) is the most biologically active C28, and together with its C28 congeners, is distributed widely in the plant kingdom [PMID 15012241]. The biosynthesis pathway of brassinolide was initially elucidated using cultured Catharanthus roseus cells. Extensive metabolic studies suggested parallel-branched brassinolide pathways, namely the early and late C-6 oxidation pathways [PMID 14502988]. It has been proposed that the late C-6 oxidation pathway plays a predominant role in the light, whereas the early C-6 oxidation pathway is dominant in the dark (see brassinosteroid biosynthesis I) [PMID 10982435]. Recent studies suggest that there is a crosstalk between these parallel pathways, implying that they are not totally autonomous. The operation of an early C-22 oxidation branch of the brassinosteroid biosynthetic pathway has also been demonstrated [PMID 12376657]. The existence of this alternative biosynthesis branch has been postulated from the study of the Arabidopsis thaliana sax1 and det2 mutants. This novel bypass pathway is composed of C22-hydroxylated compounds. The sax1 phenotype could be rescued by application of synthetic 22α-hydroxy-campest-4-en-3-one and 22α-hydroxy-5α-campestan-3-one. These compounds have since been detected in planta [PMID 12376657, 11489171]. This C22α-hydroxy pathway seems to be active in the dark as, under those conditions, its compounds can also phenotypically restore dwf4 and det2 [PMID 10377996]. The Arabidopsis DWF4 which encodes a CYP90B1 monooxygenase was subsequently cloned. In vitro kinetic analysis showed that the Km value for campesterol was 9 times lower than that for campestanol, and that the catalytic efficiency (Kcat/Km) for campesterol was 325 times higher than that for campestanol [PMID 16460510]. In Arabidopsis seedlings, the concentration of campesterol was found to be 58 times higher than that of campestanol. Taken together it suggests that campesterol is the major substrate of CYP90B1 and that the C-22 hydroxylation branch is the main route of brassinosteroid biosynthesis in plants (at least in Arabidopsis) [PMID 16460510]. Additional shortcuts by C-23 hydroxylation have also been detected recently [PMID 17138693].

Reactions in order:
1. campesterol => campest-4-en-3β-ol (EC 5.3.3.1; RXN-709)
   no enzyme is linked to this step in the database
2. campest-4-en-3β-ol + NAD+ => campest-4-en-3-one + NADH + H+ (EC 1.1.1.357; RXN-710)
   no enzyme is linked to this step in the database
3. H+ + campest-4-en-3-one + dioxygen + NADPH => (22α)-hydroxy-campest-4-en-3-one + H2O + NADP+ (EC 1.14.13; RXN-4231)
   enzyme: campest-4-en-3-one hydroxylase, encoded by V1.0_SCAFFOLD00059.35, V1.0_SCAFFOLD00064.104, V1.0_SCAFFOLD00001.520, V1.0_SCAFFOLD00061.116
4. H+ + campesterol + dioxygen + NADPH => (22α)-hydroxy-campesterol + H2O + NADP+ (EC 1.14.13; RXN-4225)
   enzyme: campesterol,NADPH:oxygen oxidoreductase, encoded by V1.0_SCAFFOLD00059.35, V1.0_SCAFFOLD00064.104, V1.0_SCAFFOLD00001.520, V1.0_SCAFFOLD00061.116
5. (22α)-hydroxy-campesterol + an oxidized electron carrier => (22α)-hydroxy-campest-4-en-3-one + a reduced two electron carrier (EC 1.1.99; RXN-4226)
   no enzyme is linked to this step in the database
6. H+ + (22α)-hydroxy-campest-4-en-3-one + NADPH => (22S,24R)-22-hydroxy-5α-ergostan-3-one + NADP+ (EC 1.3.1; RXN-4229)
   no enzyme is linked to this step in the database
   follows step 3
7. H+ + campest-4-en-3-one + NADPH => (5α)-campestan-3-one + NADP+ (EC 1.3.1; RXN-711)
   no enzyme is linked to this step in the database
   follows step 2
8. H+ + (5α)-campestan-3-one + dioxygen + NADPH => (22S,24R)-22-hydroxy-5α-ergostan-3-one + H2O + NADP+ (EC 1.14.13; RXN-4230)
   no enzyme is linked to this step in the database
9. (22S,24R)-22-hydroxy-5α-ergostan-3-one + a reduced two electron carrier => 6-deoxocathasterone + an oxidized electron carrier (EC 1.1; RXN-4228)
   no enzyme is linked to this step in the database
   follows step 6
10. (5α)-campestan-3-one + a reduced two electron carrier => campestanol + an oxidized electron carrier (EC 1.1; RXN-712)
   no enzyme is linked to this step in the database
   follows step 7
11. H+ + campestanol + dioxygen + NADPH => 6-deoxocathasterone + H2O + NADP+ (EC 1.14.13; RXN-773)
   enzyme: campestanol hydroxylase, encoded by V1.0_SCAFFOLD00059.35, V1.0_SCAFFOLD00064.104, V1.0_SCAFFOLD00001.520, V1.0_SCAFFOLD00061.116
12. 6-deoxocathasterone + dioxygen + a reduced two electron carrier => 6-deoxoteasterone + H2O + an oxidized electron carrier (EC 1.14.99; RXN-774)
   enzyme: 6-deoxocathasterone hydroxylase, encoded by V1.0_SCAFFOLD00029.413
   follows step 9
13. 6-deoxoteasterone + an oxidized electron carrier => 3-dehydro-6-deoxoteasterone + a reduced two electron carrier (EC 1.1; RXN-775)
   no enzyme is linked to this step in the database
14. (22S,24R)-22-hydroxy-5α-ergostan-3-one + dioxygen + NADPH + H+ => 3-dehydro-6-deoxoteasterone + NADP+ + H2O (EC 1.14.13.112; RXN-11101)
   enzyme: (22S)-22-hydroxy-5alpha-campestan-3-one C-23 hydroxylase, encoded by V1.0_SCAFFOLD00064.7, V1.0_SCAFFOLD00002.327
   follows step 6
15. H+ + (22α)-hydroxy-campest-4-en-3-one + NADPH + dioxygen => (22R,23R)-22,23-dihydroxy-campest-4-en-3-one + NADP+ + H2O (EC 1.14.13; RXN-11530)
   enzyme: (22S)-22-hydroxy-campest-4-en-3-one C-23 hydroxylase, encoded by V1.0_SCAFFOLD00064.7, V1.0_SCAFFOLD00002.327
   follows step 5
16. H+ + (22α)-hydroxy-campesterol + NADPH + dioxygen => (22R,23R)-22,23-dihydroxycampesterol + NADP+ + H2O (EC 1.14.13; RXN-11529)
   enzyme: (22S)-22-hydroxy-campesterol C-23 hydroxylase, encoded by V1.0_SCAFFOLD00064.7, V1.0_SCAFFOLD00002.327
   follows step 4
17. (22R,23R)-22,23-dihydroxycampesterol + an oxidized electron carrier => (22R,23R)-22,23-dihydroxy-campest-4-en-3-one + a reduced two electron carrier (EC 1.1.99; RXN-11533)
   no enzyme is linked to this step in the database
18. (22R,23R)-22,23-dihydroxy-campest-4-en-3-one + a reduced two electron carrier => 3-dehydro-6-deoxoteasterone + an oxidized electron carrier (EC 1.1; RXN-11534)
   no enzyme is linked to this step in the database
   follows step 15
19. 3-dehydro-6-deoxoteasterone + a reduced two electron carrier => 6-deoxotyphasterol + an oxidized electron carrier (EC 1.1; RXN-776)
   no enzyme is linked to this step in the database
   follows step 14, 13
20. a reduced two electron carrier + (22S,24R)-22-hydroxy-5α-ergostan-3-one => 3-epi-6-deoxocathasterone + an oxidized electron carrier (EC 1.1.99; RXN-11532)
   no enzyme is linked to this step in the database
   follows step 6
21. H+ + 3-epi-6-deoxocathasterone + NADPH + dioxygen => 6-deoxotyphasterol + NADP+ + H2O (EC 1.14.13; RXN-11531)
   enzyme: 3-epi-6-deoxocathasterone C-23 hydroxylase, encoded by V1.0_SCAFFOLD00064.7, V1.0_SCAFFOLD00002.327

Genes (7): V1.0_SCAFFOLD00059.35, V1.0_SCAFFOLD00064.104, V1.0_SCAFFOLD00001.520, V1.0_SCAFFOLD00061.116, V1.0_SCAFFOLD00029.413, V1.0_SCAFFOLD00064.7, V1.0_SCAFFOLD00002.327
